Riboflavin biosynthesis in Sphingorhabdus contaminans

Class: Cofactor biosynthesis. Proteins placed by automatic annotation (unreviewed entries).

Sub-pathway: 2-hydroxy-3-oxobutyl phosphate from D-ribulose 5-phosphate
Step 1 of 1: 3,4-dihydroxy-2-butanone-4-phosphate synthase (EC 4.1.99.12). Genes: ribB (FOM92_05720, A0A553WJR5)
  D-ribulose 5-phosphate = (2S)-2-hydroxy-3-oxobutyl phosphate + formate + H(+) [RHEA:18457]

Sub-pathway: 5-amino-6-(D-ribitylamino)uracil from GTP
Step 1 of 4: GTP cyclohydrolase II (EC 3.5.4.25). Genes: ribA (FOM92_12755, A0A553WBE1)
  GTP + 4 H2O = 2,5-diamino-6-hydroxy-4-(5-phosphoribosylamino)-pyrimidine + formate + 2 phosphate + 3 H(+) [RHEA:23704]

Sub-pathway: riboflavin from 2-hydroxy-3-oxobutyl phosphate and 5-amino-6-(D-ribitylamino)uracil
Step 1 of 2: 6,7-dimethyl-8-ribityllumazine synthase (EC 2.5.1.78). Genes: ribH (FOM92_05715, A0A553WJQ7)
  (2S)-2-hydroxy-3-oxobutyl phosphate + 5-amino-6-(D-ribitylamino)uracil = 6,7-dimethyl-8-(1-D-ribityl)lumazine + phosphate + 2 H2O + H(+) [RHEA:26152]

Not placed at a step:
Other members. Genes: ribD (FOM92_12225, A0A553WB45)
